A KEGG organism pathway
Organism: Neomoorella humiferrea (Prokaryotes > Bacteria > Clostridia > Neomoorella)
Projected from a reference pathway through KEGG orthologs, so not all of it need apply to this organism.
Only part of this genome's gene assignments is listed here.

Reaction sequence 1:
(1) L-Aspartate => 4-Phospho-L-aspartate. ATP + L-Aspartate <=> ADP + 4-Phospho-L-aspartate (R00480, EC 2.7.2.4). Catalysed by aspartate kinase: ask (MHLNE_10940).
(2) 4-Phospho-L-aspartate => L-Aspartate 4-semialdehyde. L-Aspartate 4-semialdehyde + Orthophosphate + NADP+ <=> 4-Phospho-L-aspartate + NADPH + H+ (R02291, EC 1.2.1.11). Catalysed by aspartate-semialdehyde dehydrogenase: asd (MHLNE_10930).
(3) L-Aspartate 4-semialdehyde => (2S,4S)-4-Hydroxy-2,3,4,5-tetrahydrodipicolinate. L-Aspartate 4-semialdehyde + Pyruvate <=> (2S,4S)-4-Hydroxy-2,3,4,5-tetrahydrodipicolinate + H2O (R10147, EC 4.3.3.7). Catalysed by 4-hydroxy-tetrahydrodipicolinate synthase: dapA_1 (MHLNE_05080), dapA_2 (MHLNE_10950).
(4) (2S,4S)-4-Hydroxy-2,3,4,5-tetrahydrodipicolinate => 2,3,4,5-Tetrahydrodipicolinate. 2,3,4,5-Tetrahydrodipicolinate + NAD+ + H2O <=> (2S,4S)-4-Hydroxy-2,3,4,5-tetrahydrodipicolinate + NADH + H+ (R04198, EC 1.17.1.8). Catalysed by 4-hydroxy-tetrahydrodipicolinate reductase: dapB (MHLNE_10900). Alternatively: 2,3,4,5-Tetrahydrodipicolinate + NADP+ + H2O <=> (2S,4S)-4-Hydroxy-2,3,4,5-tetrahydrodipicolinate + NADPH + H+ (R04199, EC 1.17.1.8). Catalysed by 4-hydroxy-tetrahydrodipicolinate reductase: dapB.
(5) 2,3,4,5-Tetrahydrodipicolinate <=> LL-2,6-Diaminoheptanedioate. LL-2,6-Diaminoheptanedioate + 2-Oxoglutarate <=> 2,3,4,5-Tetrahydrodipicolinate + L-Glutamate + H2O (R07613, EC 2.6.1.83). Catalysed by LL-diaminopimelate aminotransferase: dapL (MHLNE_08820).
(6) LL-2,6-Diaminoheptanedioate <=> meso-2,6-Diaminoheptanedioate (R02735, EC 5.1.1.7). Catalysed by diaminopimelate epimerase: dapF (MHLNE_08810).
(7) meso-2,6-Diaminoheptanedioate => L-Lysine. meso-2,6-Diaminoheptanedioate <=> L-Lysine + CO2 (R00451, EC 4.1.1.20). Catalysed by diaminopimelate decarboxylase: lysA (MHLNE_14360).

Further reactions:
N-Succinyl-2-L-amino-6-oxoheptanedioate <=> N-Succinyl-LL-2,6-diaminoheptanedioate. N-Succinyl-LL-2,6-diaminoheptanedioate + 2-Oxoglutarate <=> N-Succinyl-2-L-amino-6-oxoheptanedioate + L-Glutamate (R04475, EC 2.6.1.17). Catalysed by acetylornithine/N-succinyldiaminopimelate aminotransferase: argD (MHLNE_23590).
meso-2,6-Diaminoheptanedioate => UDP-N-acetylmuramoyl-L-alanyl-gamma-D-glutamyl-meso-2,6-diaminopimelate. ATP + UDP-N-acetylmuramoyl-L-alanyl-D-glutamate + meso-2,6-Diaminoheptanedioate <=> ADP + Orthophosphate + UDP-N-acetylmuramoyl-L-alanyl-gamma-D-glutamyl-meso-2,6-diaminopimelate (R02788, EC 6.3.2.13). Catalysed by UDP-N-acetylmuramoyl-L-alanyl-D-glutamate--2,6-diaminopimelate ligase: murE (MHLNE_08320).
L-Homoserine <=> L-Aspartate 4-semialdehyde. L-Homoserine + NAD+ <=> L-Aspartate 4-semialdehyde + NADH + H+ (R01773, EC 1.1.1.3). Catalysed by homoserine dehydrogenase: hom (MHLNE_13910).
L-Homoserine <=> L-Aspartate 4-semialdehyde. L-Homoserine + NADP+ <=> L-Aspartate 4-semialdehyde + NADPH + H+ (R01775, EC 1.1.1.3). Catalysed by homoserine dehydrogenase: hom.

The pathway described above: Lysine biosynthesis - Neomoorella humiferrea
KEGG pathway mhui00300
Class: Metabolism > Amino acid metabolism

Modules complete in this genome:
Lysine biosynthesis, DAP aminotransferase pathway, aspartate => lysine (M00527)
